A KEGG organism pathway
Organism: Chlamydia serpentis (Prokaryotes > Bacteria > Chlamydiota > Chlamydia)
Derived from the reference map by orthology, which does not show that the pathway is active here.

## Reaction sequence 1
1. ADP => dADP. dADP + Thioredoxin disulfide + H2O <=> Thioredoxin + ADP (R02017, EC 1.17.4.1). Catalysed by ribonucleoside-diphosphate reductase alpha chain: nrdA (C10C_0955); ribonucleoside-diphosphate reductase beta chain: nrdB (C10C_0956).
2. dADP <=> dATP. ATP + dADP <=> ADP + dATP (R01137, EC 2.7.4.6). Catalysed by nucleoside-diphosphate kinase: ndk (C10C_0582).
3. New starting compound: GDP => dGDP. dGDP + Thioredoxin disulfide + H2O <=> GDP + Thioredoxin (R02019, EC 1.17.4.1). Catalysed by ribonucleoside-diphosphate reductase alpha chain: nrdA; ribonucleoside-diphosphate reductase beta chain: nrdB.
4. dGDP <=> dGTP. ATP + dGDP <=> ADP + dGTP (R01857, EC 2.7.4.6). Catalysed by nucleoside-diphosphate kinase: ndk.
5. New starting compound: CDP => dCDP. dCDP + Thioredoxin disulfide + H2O <=> Thioredoxin + CDP (R02024, EC 1.17.4.1). Catalysed by ribonucleoside-diphosphate reductase alpha chain: nrdA; ribonucleoside-diphosphate reductase beta chain: nrdB.
6. dCDP => dCTP. ATP + dCDP <=> ADP + dCTP (R02326, EC 2.7.4.6). Catalysed by nucleoside-diphosphate kinase: ndk.
7. New starting compound: UDP => dUDP. dUDP + Thioredoxin disulfide + H2O <=> Thioredoxin + UDP (R02018, EC 1.17.4.1). Catalysed by ribonucleoside-diphosphate reductase alpha chain: nrdA; ribonucleoside-diphosphate reductase beta chain: nrdB.
8. dUDP => dUTP. ATP + dUDP <=> ADP + dUTP (R02331, EC 2.7.4.6). Catalysed by nucleoside-diphosphate kinase: ndk.

## Reaction sequence 2 (genes listed for only part of it)
1. IMP => Xanthosine 5'-phosphate. Reaction R01130. No gene is listed for this step.
2. Xanthosine 5'-phosphate => GMP. ATP + Xanthosine 5'-phosphate + Ammonia <=> AMP + Diphosphate + GMP (R01230, EC 6.3.5.2). Catalysed by GMP synthase (glutamine-hydrolysing): guaA (C10C_0150). Alternatively: ATP + Xanthosine 5'-phosphate + L-Glutamine + H2O <=> AMP + Diphosphate + GMP + L-Glutamate (R01231, EC 6.3.5.2). Catalysed by GMP synthase (glutamine-hydrolysing): guaA.
3. GMP <=> GDP. ATP + GMP <=> ADP + GDP (R00332, EC 2.7.4.8). Catalysed by guanylate kinase: gmk (C10C_0100).
4. GDP <=> GTP. ATP + GDP <=> ADP + GTP (R00330, EC 2.7.4.6). Catalysed by nucleoside-diphosphate kinase: ndk.

## Reaction sequence 3 (genes listed for only part of it)
1. AMP => IMP. Reaction R00181. No gene is listed for this step.
2. IMP => Inosine. IMP + H2O <=> Inosine + Orthophosphate (R01126, EC 3.1.3.5). Catalysed by 5'/3'-nucleotidase: surE (C10C_0232).
3. From the substrate of step 1: AMP => Adenosine. AMP + H2O <=> Adenosine + Orthophosphate (R00183, EC 3.1.3.5). Catalysed by 5'/3'-nucleotidase: surE.
4. Adenosine => Inosine. Adenosine + H2O <=> Inosine + Ammonia (R01560, EC 3.5.4.4). Catalysed by purine-nucleoside/S-methyl-5'-thioadenosine phosphorylase / adenosine deaminase: yfiH (C10C_0340).
5. Inosine <=> Hypoxanthine. Inosine + Orthophosphate <=> Hypoxanthine + alpha-D-Ribose 1-phosphate (R01863, EC 2.4.2.1). Catalysed by purine-nucleoside/S-methyl-5'-thioadenosine phosphorylase / adenosine deaminase: yfiH.
6. Hypoxanthine => Xanthine. Reaction R01768 or R01769. No gene is listed for this step.
7. Xanthine => Urate. Reaction R02103 or R02107. No gene is listed for this step.

## Reaction sequence 4 (genes listed for only part of it)
1. IMP => N6-(1,2-Dicarboxyethyl)-AMP. Reaction R01135. No gene is listed for this step.
2. N6-(1,2-Dicarboxyethyl)-AMP => AMP. Reaction R01083. No gene is listed for this step.
3. AMP <=> ADP. ATP + AMP <=> 2 ADP (R00127, EC 2.7.4.3). Catalysed by adenylate kinase: adk (C10C_0217).
4. ADP <=> ATP. ATP + NDP <=> ADP + Nucleoside triphosphate (R00331, EC 2.7.4.6). Catalysed by nucleoside-diphosphate kinase: ndk.

## Reaction sequence 5 (genes listed for only part of it)
1. GMP => Guanosine. GMP + H2O <=> Guanosine + Orthophosphate (R01227, EC 3.1.3.5). Catalysed by 5'/3'-nucleotidase: surE.
2. Guanosine <=> Guanine. Guanosine + Orthophosphate <=> Guanine + alpha-D-Ribose 1-phosphate (R02147, EC 2.4.2.1). Catalysed by purine-nucleoside/S-methyl-5'-thioadenosine phosphorylase / adenosine deaminase: yfiH.
3. Guanine => Xanthine. Reaction R01676. No gene is listed for this step.
4. Xanthine => Urate. Reaction R02103 or R02107. No gene is listed for this step.

## Further reactions
* AMP => Adenine. AMP + H2O <=> Adenine + D-Ribose 5-phosphate (R00182, EC 3.2.2.4). Catalysed by AMP nucleosidase: amn (C10C_0866).
* dAMP <=> dADP. ATP + dAMP <=> ADP + dADP (R01547, EC 2.7.4.3). Catalysed by adenylate kinase: adk.
* dAMP <=> Deoxyadenosine. dAMP + H2O <=> Deoxyadenosine + Orthophosphate (R02088, EC 3.1.3.5). Catalysed by 5'/3'-nucleotidase: surE.
* Adenosine <=> Adenine. Adenosine + Orthophosphate <=> Adenine + alpha-D-Ribose 1-phosphate (R01561, EC 2.4.2.1). Catalysed by purine-nucleoside/S-methyl-5'-thioadenosine phosphorylase / adenosine deaminase: yfiH.
* Xanthosine 5'-phosphate => Xanthosine. Xanthosine 5'-phosphate + H2O <=> Xanthosine + Orthophosphate (R02719, EC 3.1.3.5). Catalysed by 5'/3'-nucleotidase: surE.
* dGTP => dGMP. dGTP + H2O <=> dGMP + Diphosphate (R01855, EC 3.6.1.-). Catalysed by XTP/dITP diphosphohydrolase: C10C_0746.
* dGMP <=> Deoxyguanosine. dGMP + H2O <=> Deoxyguanosine + Orthophosphate (R01968, EC 3.1.3.5). Catalysed by 5'/3'-nucleotidase: surE.
* dGMP <=> dGDP. ATP + dGMP <=> ADP + dGDP (R02090, EC 2.7.4.8). Catalysed by guanylate kinase: gmk.
* dZMP => dZDP. dZMP + ATP <=> dZDP + ADP (R12852, EC 2.7.4.8). Catalysed by guanylate kinase: gmk.
* dZDP => dZTP. dZDP + ATP <=> dZTP + ADP (R12853, EC 2.7.4.6). Catalysed by nucleoside-diphosphate kinase: ndk.
* IDP <=> ITP. ATP + IDP <=> ADP + ITP (R00722, EC 2.7.4.6). Catalysed by nucleoside-diphosphate kinase: ndk.
* ITP => IMP. ITP + H2O <=> IMP + Diphosphate (R00720, EC 3.6.1.66). Catalysed by XTP/dITP diphosphohydrolase: C10C_0746.
* XTP => Xanthosine 5'-phosphate. XTP + H2O <=> Xanthosine 5'-phosphate + Diphosphate (R02720, EC 3.6.1.66). Catalysed by XTP/dITP diphosphohydrolase: C10C_0746.
* dIDP <=> dITP. ATP + dIDP <=> ADP + dITP (R03530, EC 2.7.4.6). Catalysed by nucleoside-diphosphate kinase: ndk.
* dITP => 2'-Deoxyinosine 5'-phosphate. dITP + H2O <=> 2'-Deoxyinosine 5'-phosphate + Diphosphate (R03531, EC 3.6.1.66). Catalysed by XTP/dITP diphosphohydrolase: C10C_0746.
* 3'-AMP => Adenosine. 3'-AMP + H2O <=> Adenosine + Orthophosphate (R01562, EC 3.1.3.6). Catalysed by 5'/3'-nucleotidase: surE.
* Guanosine 3'-phosphate => Guanosine. Guanosine 3'-phosphate + H2O <=> Guanosine + Orthophosphate (R02148, EC 3.1.3.6). Catalysed by 5'/3'-nucleotidase: surE.

The pathway described above: Purine metabolism - Chlamydia serpentis
KEGG pathway csee00230
Class: Metabolism > Nucleotide metabolism

## Modules complete in this genome
* Deoxyribonucleotide biosynthesis, ADP/GDP/CDP/UDP => dATP/dGTP/dCTP/dUTP (M00053)
